DNA replication in Paractinoplanes abujensis

Class: Genetic information processing. Proteins placed by automatic annotation (unreviewed entries).

Member: ribonucleoside-diphosphate reductase (EC 1.17.4.1). Genes: BKA14_003162 (A0A7W7CQS1), BKA14_003163 (A0A7W7CQT5)
  a 2'-deoxyribonucleoside 5'-diphosphate + [thioredoxin]-disulfide + H2O = a ribonucleoside 5'-diphosphate + [thioredoxin]-dithiol [RHEA:23252]
